Organism: Brassica napus
Source: MapMan bin assignment (PLAZA 5.0)

Pyruvate transaminase (5):
A05p26600, C05p41220, A05p26630, A01p32960, C01p42030

Succinate formation (2):
A07p44510, C06p53340

Formation (4):
A06p13550, A07p07570, C05p16060, C07p11330

MapMan bin: Amino acid metabolism > degradation > gamma-aminobutyrate (GABA)
Identifier: 4.2.2
Parent bin: Amino acid metabolism > degradation
Child terms with annotated genes: Amino acid metabolism > degradation > gamma-aminobutyrate (GABA) > gamma-aminobutyric acid pyruvate transaminase (5); Amino acid metabolism > degradation > gamma-aminobutyrate (GABA) > succinate formation (2); Amino acid metabolism > degradation > gamma-aminobutyrate (GABA) > gamma-hydroxybutyrate formation (4)
